A KEGG organism pathway
Organism: Salinivibrio proteolyticus (Prokaryotes > Bacteria > other Gammaproteobacteria > Salinivibrio)
Derived from the reference map by orthology, which does not show that the pathway is active here.

## Interactions and regulation (reference wiring, genes placed by orthology)
* ptsI activates N7E60_04035 [ptsH] by phosphorylation.
* N7E60_04035 [ptsH] activates the complex of crr + ptsG, nagE, crr and the complex of treB + crr by phosphorylation.
* The complex of crr + ptsG is linked to D-Glucose 6-phosphate (relation type not given).
* nagE is linked to N-Acetyl-D-glucosamine 6-phosphate (relation type not given).
* crr is linked to Maltose 6'-phosphate/D-Glucose 6-phosphate (relation type not given).
* crr is linked to Arbutin 6-phosphate/Salicin 6-phosphate/6-Phospho-beta-D-glucosyl-(1,4)-D-glucose (relation type not given).
* crr is linked to N-Acetylmuramic acid 6-phosphate (relation type not given).
* The complex of treB + crr is linked to alpha,alpha'-Trehalose 6-phosphate (relation type not given).
* ptsI activates fruB/N7E60_04035 [ptsH] by phosphorylation.
* fruB/N7E60_04035 [ptsH] activates fruA/N7E60_09370 [fruAb] by phosphorylation.
* D-Glucose is linked to the complex of crr + ptsG (relation type not given).
* pfkB is linked to beta-D-Fructose 1,6-bisphosphate (relation type not given).
* N-Acetyl-D-glucosamine is linked to nagE (relation type not given).
* Maltose/D-Glucose is linked to crr (relation type not given).
* ptsP activates N7E60_01855 [ptsO] by phosphorylation.
* N7E60_01855 [ptsO] activates ptsN by phosphorylation.
* Arbutin/Salicin/Cellobiose is linked to crr (relation type not given).
* Nitrogen is linked to ptsN (relation type not given).
* alpha,alpha-Trehalose is linked to the complex of treB + crr (relation type not given).
* N-Acetylmuramate is linked to crr (relation type not given).

## Genes
* ptsI (N7E60_04030): phosphoenolpyruvate-protein phosphotransferase PtsI [K08483; EC 2.7.3.9]
* N7E60_04035: HPr family phosphocarrier protein [K02784]
* crr (N7E60_04025): PTS glucose transporter subunit IIA [K02777; EC 2.7.1.-]
* ptsG (N7E60_08805): PTS glucose transporter subunit IIBC [K02779; EC 2.7.1.199]
* nagE (N7E60_05040): N-acetylglucosamine-specific PTS transporter subunit IIBC [K02804; EC 2.7.1.193]
* treB (N7E60_12265): PTS trehalose transporter subunit IIBC [K02819; EC 2.7.1.201]
* fruB (N7E60_07320): fused PTS fructose transporter subunit IIA/HPr protein [K11183; EC 2.7.1.202]
* fruA (N7E60_07310): PTS fructose transporter subunit IIBC [K02770; EC 2.7.1.202]
* N7E60_09370: fructose PTS transporter subunit IIB [K02769; EC 2.7.1.202]
* pfkB (N7E60_07315): 1-phosphofructokinase [K00882; EC 2.7.1.56]
* ptsP (N7E60_11820): phosphoenolpyruvate--protein phosphotransferase [K08484; EC 2.7.3.9]
* N7E60_01855: HPr family phosphocarrier protein [K08485]
* ptsN (N7E60_01865): PTS IIA-like nitrogen regulatory protein PtsN [K02806; EC 2.7.1.-]

This pathway is Phosphotransferase system (PTS) - Salinivibrio proteolyticus.
KEGG pathway spro02060
Class: Environmental Information Processing > Membrane transport
